One subsystem of AGORA2 Clostridium perfringens WAL 14572, a genome-scale metabolic model of Clostridium perfringens WAL 14572, version 2.01: 508 reactions and 126 genes.

reaction | equation | compartment | EC | gene rule | PMID
Demand for ATP, Cytosolic | ATP + H2O -> ADP + H+ + phosphate | cytosol | - | - | -
DNA replication | -> DNA replication | cytosol | - | HMPREF9476_RS14640 and HMPREF9476_RS08350 and (topA [WP_003458449.1] or HMPREF9476_RS06525) and (HMPREF9476_RS11160 or HMPREF9476_RS13165) and (WP_003478330.1 or HMPREF9476_RS07035) and (HMPREF9476_RS13440 or dnaA [WP_003451025.1]) and (HMPREF9476_RS13470 or WP_003473168.1) and HMPREF9476_RS08345 and unknown gene and (HMPREF9476_RS08045 or WP_003478496.1) and HMPREF9476_RS08220 and (scpB [WP_003451108.1] or HMPREF9476_RS07030) and HMPREF9476_RS06735 and HMPREF9476_RS11275 and (WP_004461270.1 or HMPREF9476_RS13340 or HMPREF9476_RS07560 or HMPREF9476_RS15625 or I6G60_RS01735 [WP_003451037.1] or I6G60_RS07005 [WP_003459777.1] or I6G60_RS15025 [WP_003457980.1] or HMPREF9476_RS10955 or I6G60_RS05790 [WP_003454917.1]) and unknown gene and HMPREF9476_RS13445 and HMPREF9476_RS12490 and (WP_003451049.1 or HMPREF9476_RS13465) and HMPREF9476_RS10635 and HMPREF9476_RS11280 and HMPREF9476_RS12270 and HMPREF9476_RS06595 | -
Protein biosynthesis | -> Protein biosynthesis | cytosol | - | unknown gene and HMPREF9476_RS00230 and HMPREF9476_RS11910 and HMPREF9476_RS07675 and HMPREF9476_RS11980 and HMPREF9476_RS11865 and unknown gene and HMPREF9476_RS11945 and (HMPREF9476_RS11900 or HMPREF9476_RS11815) and (HMPREF9476_RS07670 or HMPREF9476_RS00985) and HMPREF9476_RS07430 and (WP_003477400.1 or HMPREF9476_RS02080 or HMPREF9476_RS06725 or WP_003478295.1) and HMPREF9476_RS12025 and HMPREF9476_RS06620 and HMPREF9476_RS12020 and HMPREF9476_RS12030 and HMPREF9476_RS13315 and HMPREF9476_RS12800 and HMPREF9476_RS07455 and HMPREF9476_RS12065 and unknown gene and HMPREF9476_RS06680 and HMPREF9476_RS06555 and HMPREF9476_RS07450 and HMPREF9476_RS11635 and HMPREF9476_RS11915 and HMPREF9476_RS08645 and HMPREF9476_RS12400 and HMPREF9476_RS06575 and HMPREF9476_RS07605 and HMPREF9476_RS11965 and HMPREF9476_RS12595 and HMPREF9476_RS11960 and HMPREF9476_RS11955 and HMPREF9476_RS12040 and unknown genes and HMPREF9476_RS11950 and HMPREF9476_RS08120 and HMPREF9476_RS06515 and HMPREF9476_RS12000 and HMPREF9476_RS11995 and HMPREF9476_RS00325 and HMPREF9476_RS12100 and HMPREF9476_RS11860 and HMPREF9476_RS12035 and HMPREF9476_RS11975 and HMPREF9476_RS13345 and HMPREF9476_RS12005 and HMPREF9476_RS12120 and HMPREF9476_RS00445 and HMPREF9476_RS07425 and HMPREF9476_RS12070 and HMPREF9476_RS08635 and HMPREF9476_RS06320 and HMPREF9476_RS12095 and HMPREF9476_RS06420 and unknown gene and HMPREF9476_RS12010 and HMPREF9476_RS06910 and HMPREF9476_RS08215 and HMPREF9476_RS13335 and HMPREF9476_RS09055 and HMPREF9476_RS13435 and HMPREF9476_RS12015 and HMPREF9476_RS12090 and HMPREF9476_RS12165 and HMPREF9476_RS14830 and HMPREF9476_RS12435 and HMPREF9476_RS12045 and HMPREF9476_RS11905 and HMPREF9476_RS11990 and HMPREF9476_RS12715 and HMPREF9476_RS11890 and HMPREF9476_RS11985 and unknown gene and HMPREF9476_RS11970 | -
RNA transcription | -> RNA transcription | cytosol | - | unknown gene and HMPREF9476_RS14775 and (HMPREF9476_RS10565 or HMPREF9476_RS08040 or HMPREF9476_RS11130 or rpoD [WP_003451215.1]) and (WP_011590937.1 or HMPREF9476_RS06605) and unknown genes and HMPREF9476_RS06460 and HMPREF9476_RS06560 and (HMPREF9476_RS13430 or rnpA [WP_003450986.1]) and HMPREF9476_RS11895 and HMPREF9476_RS12080 and unknown gene and HMPREF9476_RS12085 | -
Boundary reactions, cytosol, leaves the system: 4-Hydroxy-benzyl alcohol; 5-deoxyribose; 5-Methylthio-D-ribose; Hydroquinone; Sodium; Biotin; 5-Deoxyadenosine; Ubiquinol-8; teichuronic acid (GlcA + GalNac, 45 repeating unit); [ThiS protein].
Boundary reactions, cytosol, both ways: 4,5-dihydroxy-2,3-pentanedione; Produced biomass; Peptidoglycan polymer (n-1 subunits); Sulfur; Thiocarboxy-[ThiS protein].
Boundary reactions, extracellular space, both ways: 1,5-Diaminopentane; 1-hydroxy S-ibuprofen; 1-hydroxy S-ibuprofen-glucuronide; 1-OH-midazolam-glucuronide; 1-OH-midazolam; 2-hydroxy-atorvastatin-acid / ortho-hydroxy-atorvastatin acid; 2-hydroxy-atorvastatin-acyl-glucuronide; 2-hydroxy-atorvastatin-lactone / ortho-hydroxy-atorvastatin lactone; 2-hydroxy-atorvastatin-lactone-glucuronide; 2-hydroxy-S-ibuprofen; 2-hydroxy S-ibuprofen-glucuronide; 2-Hydroxycarbamazepine; 2-Hydroxy Carbamazepine Glucuronide; 2-Hydroxymetronidazole; 2-Hydroxymetronidazole Glucuronide; 3-hydroxy S-ibuprofen; 3-hydroxy S-ibuprofen-glucuronide; 3-methoxy-acetaminophen; 3-Hydroxycarbamazepine; 3-Hydroxy Carbamazepine Glucuronide; 3-Hydroxydesloratadine; 3-Hydroxydesloratadine Glucuronide; 3-Hydroxy N-Desethylamiodarone (3-Hydroxy_MDEA) (M8); 3-Hydroxy N-Desethylamiodarone Glucuronide (3-Hydroxy_MDEA_Glc) (M15); 3-Hydroxymorphinan; 3-Hydroxymorphinan O-Glucuronide; 4-Aminobutanoate; 4-Dehydroxytempol; 4-Dehydroxytempol 1-O-Glucuronide; 4-OH-midazolam-glucuronide; 4-Hydroxydiclofenac; 4-Hydroxydiclofenac Glucuronide; 4-Hydroxybenzyl Ketoprofen; 4-Hydroxybenzyl Ketoprofen Glucuronide; 4-Hydroxy Levamisole (M1); 4-Hydroxy Levamisole Glucuronide; 4-Hydroxymethamphetamine; 4-Hydroxymethamphetamine Glucuronide; 4-Hydroxypropanolol; 4-Hydroxypropranolol Glucuronide; 4-Hydroxytriazolam; 4-Hydroxy Triazolam Glucuronide; 4-Hydroxyvoriconazole; 4-Hydroxyvoriconazole Glucuronide; 4-OH-midazolam; 5-Fluorouracil; 5-Hydroxy-Sulfapyridine; 5-Hydroxy-Sulfapyridine-O-Glucuronide; 5-hydroxy-fluvastatin; 5-hydroxy-fluvastatin-glucuronide; 6-beta-OH-gliclazide; 6-beta-OH-gliclazide-glucuronide; 6-hydroxy-fluvastatin; 6-hydroxy-fluvastatin-glucuronide; 7-Aminoclonazepam; 7-beta-OH-gliclazide; 7-beta-OH-gliclazide-glucuronide; 7-hydroxy-Efavirenz; 7-hydroxy-Efavirenz Glucuronide; 8,14-Dihydroxyefavirenz; 8,14-Dihydroxyefavirenz Glucuronide; 8-hydroxy-Efavirenz; 8-hydroxy-Efavirenz Glucuronide; chenodeoxycholate; lithocholate; taurolithocholate; glycolithocholate; Glycodeoxycholic Acid; N-Hydroxylated Phenacetin; N-Hydroxylated Phenacetin Glucuronide; R-6-Hydroxywarfarin; R-6-Hydroxywarfarin Glucuronate; R-7-Hydroxywarfarin; R-7-Hydroxy Warfarin Glucuronate; R-8-Hydroxywarfarin; R-8-Hydroxywarfarin Glucuronate; S-4-Hydroxywarfarin; S-4-Hydroxywarfarin Glucuronate; S-6-Hydroxywarfarin; S-6-Hydroxywarfarin Glucuronate; Acetate; Acetyl 4-Aminobenzoylglycine; Acetyl 4-Aminobenzoylglycine Glucuronide; Acetaldehyde; N-acetyl-D-glucosamine; acetaminophen/ paracetamol; Acetaminophen Glucuronide; Acetaminophen glucuronide; N-acetylneuraminate; Adenine; Adenosylcobalamin; D-alanine; L-alanine; L-alanyl-L-aspartate; L-alanyl-L-glutamine; L-alanyl-L-glutamate; L-alanylglycine; L-alanyl-L-histidine; L-alanyl-L-leucine; L-alanyl-L-threonine; 4-Hydroxyalprazolam; 4-Hydroxyalprazolam Glucuronide; Alpha-Hydroxyalprazolam; Alpha-Hydroxyalprazolam Glucuronide; Desmethylalfentanil (AM14); Desmethylalfentanil Glucuronide (AM14 Glucuronide); AM1c (cyclosporine); AM1c-glucuronide (cyclosporine); N-(4-Hydroxyphenyl)Propanamide (AM5); N-(4-Hydroxyphenyl)Propanamide Glucuronide (AM5 Glucuronide); Desmethylnoralfentanil (AM6); Desmethylnoralfentanil Glucuronide (AM6 Glucuronide); Amiodarone; Carboxylamiodarone (M12); Carboxylamiodarone Glucuronide (M19); Amiodarone Glucuronide (M16); 4-Aminobenzoylglycine; 4-Aminobenzoylglycine Glucuronide; Oxidation Product Of M3 M6; Amantadine M6 Glucuronide; 7-Amino Nitrozepam; L-arabinose; Arabinan; Larch arabinogalactan; Arabinoxylan; Arbutin; L-arginine; L-aspartate; atorvastatin-acid; atorvastatin-acyl-glucuronide / G2; atorvastatin-ether-glucuronide -G1; atorvastatin-lactone; atorvastatin-lactone-ether-glucuronide / G3; (R)-3-hydroxybutyrate; (Bis-(P-Hydroxyphenyl)-Pyridyl-2-Methane; Bis-(P-Hydroxy-Phenyl)-Pyridyl-2-Methane Glucuronide; BILR 355; BILR M10; BILR M12; BILR M14; BILR M15; BILR M16; BILR M7; Bosentan; Bosentan Glucuronide; Biotin; Butyrate; benzoate; Benzoic Acid Glucuronide; calcium(2+).
Boundary reactions, extracellular space, both ways: S-carboxy ibuprofen; S-carboxy ibuprofen glucuronide; Cob(I)alamin; Cob(II)alamin; Carbamazepine; Carbamazepine Glucuronide; CD6168; CD6168 Glucuronide; cellobiose; L-cysteinylglycine; Chloramphenicol; Chloramphenicol 3-Glucuronide; Cholate; Citrate; Chloride; Celecoxib; Carboxycelecoxib; Carboxycelecoxib Glucuronide; Celecoxib Glucuronide; Clopidogrel Carboxylic Acid; Clopidogrel Acyl-Beta-D-Glucuronide; Carbon dioxide; Co2+; cerivastatin-M1; cerivastatin-M23; Cu2+; cerivastatin-M1-glucuronide; cerivastatin-M23-glucuronide; L-cysteine; Clonazepam; Deaminated Amiodarone (M5); Deaminated Amiodarone Glucuronide (M14); Diclofenac; Diclofenac Acyl Glucuronide; deoxycholic acid; Di-N-Desethylamiodarone (DDEA); Di-N-Desethylamiodarone Glucuronide Conjugate (DDEA_Glc); Desmethylastemizole; Desmethylastemozole Glucuronide; Dextrin; Gemcitabine; 2,2-Difluorodeoxyuridine; glycochenodeoxycholate; Digoxin; Digoxin 16-Glucuronide; Deleobuvir; Deleobuvir Glucuronide; Dimethylamine; 5-O-Desmethyl Donepezil; 6-O-Desmethyldonepezil; Donepezil Metabolite M11; Donepezil Metabolite M12; Donepezil Metabolite M13; Donepezil Metabolite M14; Donepezil Metabolite M9; Etravarine Dihydroxylated (M4, M5, M6); Etravarine Dihydroxylated Glucuronide; Dihydroxyvoriconazole; Dihydroxyvoriconazole Glucuronide; 2-deoxy-D-ribose; Dextrorphan; Dextrorphan O-Glucuronide; Efavirenz; Efavirenz Glucuronide; Eltrombopag; Eltrombopag Glucuronide (M2); Eltrombopag M3 (Glucuronide Conjugate); Eltrombopag M4 (Glucuronide Conjugate); Estradiol c; 17beta-estradiol 3-glucosiduronic acid; Estriol c; 16-Glucuronide-estriol; Estrone cytosol; estrone 3-glucosiduronic acid; Ethanolamine; Ethanol; Ezetimibe; Ezetimibe Glucuronide; 5-Fluorocytosine; Fe2+; Fe3+; Ferrichrome; Folate; Formate; D-Fructose; Fumarate; fluvastatin; fluvstatin-glucuronide; des-isopropyl-dihydro-fluvastatin-tetranor; des-isopropyl-dihydro-fluvastatin-tetranor-glucuronide; D-Galactose; galactitol; D-Galacturonate; D-Glucosamine; glycolaldehyde; glycocholate; glucuronide-conjugate of 3-methoxy-acetaminophen; D-glucose; D-glucuronate; Galantamine; Galantamine Glucuronide; L-glutamate; Glycine; Glycyl-L-asparagine; Glycyl-L-aspartate; glycine betaine; Glycerol; Gly-Cys; Glycyl-L-glutamine; Glycyl-L-glutamate; Glycylleucine; Glycyl-L-methionine; Glycylphenylalanine; Glycylproline; Glycyl-L-tyrosine; Gemfibrozil; Gemfibrozil 1-O-Beta-Glucuronide; Gemfibrozil M1 (4-Ring Hydroxylated Metabolite); Gemfibrozil M2 (Benzyl Alcohol Metabolite); Gemfibrozil M3 (Benzoic Acid Metabolite); M3 Glucuronide; M2 Glucuronide; M1 Glucuronide; glucuronide-thiomethyl-acetaminophen conjugate; proton; Hydrogen; Water; Hydrogen sulfide; L-histidine; Histamine; Hesperetin; Hesperetin 3,7-Diglucuronide; Hesperetin 3-O-Glucuronide (Aglycone Of Hesperidin); Hesperetin 3-O-Sulfate; Hesperetin 3-O-Glucuronide 7-Sulfate; Hesperetin 7-O-Glucuronide (Aglycone Of Hesperidin); Hesperetin 7-O-Sulfate; Hesperetin 7-O-Glucuronide 3-Sulfate; Hypoxanthine; ibuprofen-S; ibuprofen acyl glucuronide; L-isoleucine; Indomethacin; Indomethacin Glucuronide; Indinavir; Indanyl Glucuronide M1; Isosorbide 5-Mononitrate; Isosorbide 5-Mononitrate 2-Beta-D-Glucuronide; potassium; Kestose (2 fru, 1 glc inulin-type fructo-oligosaccharide).
Boundary reactions, extracellular space, both ways: Kestopentaose (4 fru, 1 glc inulin-type fructo-oligosaccharide); Kestotetraose (3 fru, 1 glc inulin-type fructo-oligosaccharide); Ketoprofen (2-(3-Benzoylphenyl)Propionic Acid); Ketoprofen Glucuronide; D-lactate; L-lactate; Lactulose; Lactose; L-leucine; Losartan-E3174/ losartan-M6; Losartan; Losartan-N1-glucuronide; Losartan-M4 (glucuronide derivative); Losartan-N2-glucuronide / Losartan-M7; L-lysine; Maltose; Maltohexaose; maltotriose; D-Mannose; mannotriose (beta-1,4); Midazolam; Midazolam Glucuronide; Midazolam-Glucuronide; Melibiose; L-methionine; L-methionyl-L-alanine; magnesium; Misonidazole; Misonidazole Glucuronide; methylammonium; Mn2+; D-Mannitol; Menaquinone 7; Menaquinone 8; Morphine; Morphine 3-Glucuronide; Morphine 6-Glucuronide; Metronidazole; Metronidazole Beta-D-Glucuronide; Sodium; Nicotinate; Nitrosochloramphenicol; Ammonium; NMN; Nitrite; Nitrate; Nisoldipine (M5); Nisoldipine (M5) Glucuronide; Norverapamil; Norverapamil Glucuronide; Nitrazepam, Benzalin, Neozepam; O2; O-Desmethylepigalantamine; O-Desmethylepigalantamine Glucuronide; O-Desmethylgalantamine; O-Desmethylgalantamine Glucuronide; Etravarine Monohydroxylated (M1, M2, M3); Etravarine Monohydroxylated Glucuronide (M7); P-Hydroxyphenobarbital; Phenobarbital O-Glucuronide; Ornithine; p-Cresol; L-phenylalanine; Protoheme; p-hydroxyphenylpropionic acid; 3-(3-Hydroxyphenyl)Propionate Glucuronide; Phenacetin Glucuronide; hydrogenphosphate; (R)-Pantothenate; Propionate; Diphosphate; L-proline; Probenecid; Probenecid Acyl Beta-D-Glucuronide; Prontosil; Prontosil Glucuronide; Propranolol; Propranolol Glucuronide; Paroxetine Mi; Paroxetine Mii; Paroxetine Mii Glucuronide; Paroxetine Mi Glucuronide; Putrescine; pitavastatin; pitavastatin-glucuronide; pravastatin; pravastatin glucuronide; Pyridoxamine; Pyridoxine; R406; Lactam N-Glucuronide Of R406; R529; Glucuronide R529; Regorafenib; regorafenib-N-ß-glucuronide; Repaglinide; Repaglinide Acyl-Beta-D-Glucuronide; D-ribose; Riboflavin; L-Rhamnose; SKF 104557 (N-Despropyl Ropinirole); SKF 104557 Carbamyl Glucuronide; SKF 96990; SKF 96990 Glucuronide; Hydroxy Ropinirole; SKF 89124 Glucuronide; rosuvastatin; rosuvastatin-glucuronide; Salicin; Sb-611855 (Intermediate Of M3); Sb_Y (Intermediate Of M4); D-glucitol; SCH 488128; SCH 57871; SCH 57871 Glucuronide; L-serine; Nw 1689 (N-Dealkylated Safinamide); Nw 1689 Acyl Glucuronide; Sulfathiazole; Sulfathiazole Glucuronide; simvastatin-acyl-glucuronide; 2-Sulfamoylacetylphenol; 2-Sulfamoylacetylphenol Glucuronide; simvastatin dihydroxy acid form; SN-38; SN38 glucuronide; sulfate; Spermidine; Sulfinpyrazone; Sulfinpyrazone Glucuronide; Sulfinpyrazone Sulfone; Sulfinpyrazone Sulfone Glucuronide; Sitagliptin; Sitagliptin M3 (Ether Glucuronide Conjugate Of A Hydroxylated Derivative); Sitagliptin M4 (N-Carbomyl Glucuronide Conjugate); starch, structure 1 (1,6-{7[1,4-Glc], 4[1,4-Glc]}); starch, structure 2 (1,6-{2[1,4-Glc], [1,4-Glc]}); Stachyose; Succinate; Sucrose; N-(2-Methyl-3-Chlorophenyl)-Anthranilic Acid; Taurine; taurocholate; taurochenodeoxycholate; Taurodeoxycholic acid; Troglitazone; Troglitazone Glucuronide; Thiamin; L-threonine; thiomethyl-sulphoxide-conjugate-acetaminophen.
Boundary reactions, extracellular space, both ways: Tolfenamic Acid; Tolfenamic Acid 1A; Tolfenamic Acid 1B; Tolfenamic Acid 1X; Tolfenamic Acid 2; Tolfenamic Acid 2A; Tolfenamic Acid 3; Tolfenamic Acid 4; N-(2-Hydroxymethyl-3-Chlorophenyl)-Anthranilic Acid; N-(2-Hydroxymethyl-3-Chloro-4-Hydroxyphenyl)-Anthranilic Acid; N-(2-Formyl-3-Chlorophenyl) Anthranilic Acid; N-(2-Methyl-3- Chloro-4-Hydroxyphenyl)-Anthranilic Acid; Tolfenamic Acid M4A; N-(2-Methyl-3-Chloro-5-Hydroxyphenyl)-Anthranilic Acid; Tolfenamic Acid M5A; Tolfenamic Acid M5B; N-(2-Carboxy-3-Chlorophenyl)-Anthranilic Acid; N-(2-Methyl-3-Chloro-4-Metoxyphenyl)-Anthranilic Acid; Telmisartan; Telmisartan Glucuronide; thiomethyl-conjugate-acetaminophen; Tolcapone; Tolcapone N-Acetyl Amino Metabolite; Tolcapone N-Acetyl Amino Glucuronide; Tolcapone Amine Derivative; Tolcapone Amine Glucuronide; Tolcapone 3-Beta-D-Glucuronide; Tempol 1-O-Glucuronide And 4-O-Glucoside; Tempol 4-O-Glucoside; Tempol 4-O-Glucuronide; Tempol Hydroxylamine; Trehalose; L-tryptophan; thiomethyl-sulphoxide-acetaminophen-glucuronide; L-tyrosine; uracil; L-valine; aldehydo-D-xylose; Zinc.

Genes: HMPREF9476_RS14640, HMPREF9476_RS08350, topA, HMPREF9476_RS06525, HMPREF9476_RS11160, HMPREF9476_RS13165, WP_003478330.1, HMPREF9476_RS07035, HMPREF9476_RS13440, dnaA, HMPREF9476_RS13470, WP_003473168.1, HMPREF9476_RS08345, HMPREF9476_RS08045, WP_003478496.1, HMPREF9476_RS08220, scpB, HMPREF9476_RS07030, HMPREF9476_RS06735, HMPREF9476_RS11275, WP_004461270.1, HMPREF9476_RS13340, HMPREF9476_RS07560, HMPREF9476_RS15625, I6G60_RS01735, I6G60_RS07005, I6G60_RS15025, HMPREF9476_RS10955, I6G60_RS05790, HMPREF9476_RS13445, HMPREF9476_RS12490, WP_003451049.1, HMPREF9476_RS13465, HMPREF9476_RS10635, HMPREF9476_RS11280, HMPREF9476_RS12270, HMPREF9476_RS06595, HMPREF9476_RS00230, HMPREF9476_RS11910, HMPREF9476_RS07675, HMPREF9476_RS11980, HMPREF9476_RS11865, HMPREF9476_RS11945, HMPREF9476_RS11900, HMPREF9476_RS11815, HMPREF9476_RS07670, HMPREF9476_RS00985, HMPREF9476_RS07430, WP_003477400.1, HMPREF9476_RS02080, HMPREF9476_RS06725, WP_003478295.1, HMPREF9476_RS12025, HMPREF9476_RS06620, HMPREF9476_RS12020, HMPREF9476_RS12030, HMPREF9476_RS13315, HMPREF9476_RS12800, HMPREF9476_RS07455, HMPREF9476_RS12065, HMPREF9476_RS06680, HMPREF9476_RS06555, HMPREF9476_RS07450, HMPREF9476_RS11635, HMPREF9476_RS11915, HMPREF9476_RS08645, HMPREF9476_RS12400, HMPREF9476_RS06575, HMPREF9476_RS07605, HMPREF9476_RS11965, HMPREF9476_RS12595, HMPREF9476_RS11960, HMPREF9476_RS11955, HMPREF9476_RS12040, HMPREF9476_RS11950, HMPREF9476_RS08120, HMPREF9476_RS06515, HMPREF9476_RS12000, HMPREF9476_RS11995, HMPREF9476_RS00325, HMPREF9476_RS12100, HMPREF9476_RS11860, HMPREF9476_RS12035, HMPREF9476_RS11975, HMPREF9476_RS13345, HMPREF9476_RS12005, HMPREF9476_RS12120, HMPREF9476_RS00445, HMPREF9476_RS07425, HMPREF9476_RS12070, HMPREF9476_RS08635, HMPREF9476_RS06320, HMPREF9476_RS12095, HMPREF9476_RS06420, HMPREF9476_RS12010, HMPREF9476_RS06910, HMPREF9476_RS08215, HMPREF9476_RS13335, HMPREF9476_RS09055, HMPREF9476_RS13435, HMPREF9476_RS12015, HMPREF9476_RS12090, HMPREF9476_RS12165, HMPREF9476_RS14830, HMPREF9476_RS12435, HMPREF9476_RS12045, HMPREF9476_RS11905, HMPREF9476_RS11990, HMPREF9476_RS12715, HMPREF9476_RS11890, HMPREF9476_RS11985, HMPREF9476_RS11970, HMPREF9476_RS14775, HMPREF9476_RS10565, HMPREF9476_RS08040, HMPREF9476_RS11130, rpoD, WP_011590937.1, HMPREF9476_RS06605, HMPREF9476_RS06460, HMPREF9476_RS06560, HMPREF9476_RS13430, rnpA, HMPREF9476_RS11895, HMPREF9476_RS12080, HMPREF9476_RS12085

Subsystem: Exchange/demand reaction